A KEGG organism pathway
Organism: Aeromonas dhakensis (Prokaryotes > Bacteria > other Gammaproteobacteria > Aeromonas)
Genes are placed on KEGG's reference pathway by orthology. The organism may not use every step.

## Genes
* CK627_19340: flagellar hook-basal body complex protein FliE [K02408]
* CK627_19335: flagellar M-ring protein FliF [K02409]
* CK627_19330: flagellar motor switch protein FliG [K02410]
* CK627_19325: flagellar assembly protein FliH [K02411]
* fliI (CK627_19320): flagellum-specific ATP synthase FliI [K02412; EC 7.4.2.8]
* fliJ (CK627_19315): flagellar export protein FliJ [K02413]
* CK627_19310: flagellar hook-length control protein FliK [K02414]
* CK627_04655: flagellar basal body-associated protein FliL [K02415]
* fliL (CK627_19305): flagellar basal body-associated protein FliL [K02415]
* CK627_19300: flagellar motor switch protein FliM [K02416]
* fliN (CK627_19295): flagellar motor switch protein FliN [K02417]
* fliO (CK627_19290): flagellar biosynthetic protein FliO [K02418]
* fliP (CK627_19285): flagellar biosynthetic protein FliP [K02419]
* fliQ (CK627_19280): flagellar biosynthetic protein FliQ [K02420]
* CK627_19275: flagellar type III secretion system protein FliR [K02421]
* flhA (CK627_19265): flagellar biosynthesis protein FlhA [K02400]
* flhB (CK627_19270): flagellar biosynthesis protein FlhB [K02401]
* CK627_11575: flagella basal body P-ring formation protein FlgA [K02386]
* flgB (CK627_11590): flagellar basal-body rod protein FlgB [K02387]
* CK627_11595: flagellar basal body rod protein FlgC [K02388]
* CK627_11600: flagellar biosynthesis protein FlgD [K02389]
* CK627_11605: flagellar hook protein FlgE [K02390]
* flgF (CK627_11610): flagellar basal-body rod protein FlgF [K02391]
* flgG (CK627_11615): flagellar basal-body rod protein FlgG [K02392]
* CK627_11620: flagellar basal body L-ring protein [K02393]
* CK627_11625: flagellar P-ring protein [K02394]
* CK627_11630: flagellar assembly peptidoglycan hydrolase FlgJ [K02395]
* CK627_11635: flagellar biosynthesis protein FlgK [K02396]
* flgL (CK627_11640): flagellar hook-associated protein 3 [K02397]
* CK627_20705: hypothetical protein [K24344]
* CK627_20700: hypothetical protein [K09860]
* CK627_07110: flagellar motor protein [K21217]
* CK627_12620: OmpA family protein [K21218]
* CK627_17520: flagellin [K02406]
* CK627_17525: flagellin [K02406]
* CK627_17510: flagellar hook protein FliD [K02407]
* fliS (CK627_17505): flagellar export chaperone FliS [K02422]
* CK627_09160: flagellar motor protein PomA [K02556]
* CK627_17095: chemotaxis protein MotA [K02556]
* motC (CK627_19225): flagellar motor protein [K02556]
* motB (CK627_09165): flagellar motor protein MotB [K02557]
* CK627_17100: flagellar motor protein MotB [K02557]
* CK627_19220: cell envelope biogenesis protein OmpA [K02557]
* flgM (CK627_11570): flagellar biosynthesis anti-sigma factor FlgM [K02398]
* CK627_11565: flagellar biosynthesis protein FlgN [K02399]
* CK627_08110: RNA polymerase sigma factor RpoD [K03086]
* CK627_11670: sigma-54-dependent Fis family transcriptional regulator [K10941]
* CK627_01865: RNA polymerase sigma-54 factor [K03092]
* CK627_11680: sigma-54-dependent Fis family transcriptional regulator [K10943]
* CK627_19250: RNA polymerase sigma factor FliA [K02405]

The pathway described above: Flagellar assembly - Aeromonas dhakensis
KEGG pathway adh02040
Class: Cellular Processes > Cell motility
